A KEGG organism pathway
Organism: Citrobacter enshiensis (Prokaryotes > Bacteria > Enterobacteria > Citrobacter)
Genes are placed on KEGG's reference pathway by orthology. The organism may not use every step.

## Genes
  P2W74_14560: aminotransferase class I/II-fold pyridoxal phosphate-dependent enzyme [K00654; EC 2.3.1.50]
  hutH (P2W74_15700): histidine ammonia-lyase [K01745; EC 4.3.1.3]

Name of this pathway: Cornified envelope formation - Citrobacter enshiensis
KEGG pathway cens04382
Class: Organismal Systems > Development and regeneration
